A KEGG organism pathway
Organism: Rhodococcus globerulus (Prokaryotes > Bacteria > Actinomycetota > Rhodococcus)
Projected from a reference pathway through KEGG orthologs, so not all of it need apply to this organism.

Reaction sequence 1
Step 1: L-Aspartate => Iminoaspartate. L-Aspartate + Oxygen <=> Iminoaspartate + Hydrogen peroxide (R00481, EC 1.4.3.16). Catalysed by L-aspartate oxidase: KYT97_06025.
Step 2: Iminoaspartate => Quinolinate. Quinolinate + 2 H2O + Orthophosphate <=> Iminoaspartate + Glycerone phosphate (R04292, EC 2.5.1.72). Catalysed by quinolinate synthase: nadA (KYT97_06030).
Step 3: Quinolinate => Nicotinate D-ribonucleotide. Nicotinate D-ribonucleotide + Diphosphate + CO2 <=> Quinolinate + 5-Phospho-alpha-D-ribose 1-diphosphate (R03348, EC 2.4.2.19). Catalysed by nicotinate-nucleotide pyrophosphorylase (carboxylating): nadC (KYT97_06020).
Step 4: Nicotinate D-ribonucleotide <=> Deamino-NAD+. ATP + Nicotinate D-ribonucleotide <=> Diphosphate + Deamino-NAD+ (R03005, EC 2.7.7.18). Catalysed by nicotinate-nucleotide adenylyltransferase: nadD (KYT97_25975).
Step 5: Deamino-NAD+ => NAD+. ATP + Deamino-NAD+ + Ammonia <=> AMP + Diphosphate + NAD+ (R00189, EC 6.3.1.5). Catalysed by NAD+ synthase: nadE (KYT97_07150).

Further reactions
- Succinate semialdehyde => Succinate. Succinate semialdehyde + NAD+ + H2O <=> Succinate + NADH + H+ (R00713, EC 1.2.1.16). Catalysed by succinate-semialdehyde dehydrogenase / glutarate-semialdehyde dehydrogenase: KYT97_16185, KYT97_16310, KYT97_20025, KYT97_22375, KYT97_23830.
- Succinate semialdehyde => Succinate. Succinate semialdehyde + NADP+ + H2O <=> Succinate + NADPH + H+ (R00714, EC 1.2.1.16, 1.2.1.79). Catalysed by succinate-semialdehyde dehydrogenase / glutarate-semialdehyde dehydrogenase: KYT97_16185, KYT97_16310, KYT97_20025, KYT97_22375, KYT97_23830.
- Nicotinate D-ribonucleotide <=> Nicotinate. Nicotinate D-ribonucleotide + Diphosphate + ADP + Orthophosphate <=> Nicotinate + 5-Phospho-alpha-D-ribose 1-diphosphate + ATP + H2O + H+ (R01724, EC 6.3.4.21). Catalysed by nicotinate phosphoribosyltransferase: KYT97_26605.
- Nicotinate D-ribonucleotide => Nicotinate D-ribonucleoside. Nicotinate D-ribonucleotide + H2O <=> Nicotinate D-ribonucleoside + Orthophosphate (R03346, EC 3.1.3.5). Catalysed by 5'-nucleotidase: KYT97_11430, KYT97_21035; 5'-nucleotidase: KYT97_11330.
- Nicotinate D-ribonucleoside <=> Nicotinate. Nicotinate D-ribonucleoside + Orthophosphate <=> Nicotinate + alpha-D-Ribose 1-phosphate + H+ (R02295, EC 2.4.2.1). Catalysed by purine-nucleoside phosphorylase: KYT97_08165.
- Deamino-NAD+ => Nicotinate D-ribonucleotide. Deamino-NAD+ + H2O <=> AMP + Nicotinate D-ribonucleotide (R03004, EC 3.6.1.22, 3.6.1.9). Catalysed by NAD+ diphosphatase: nudC (KYT97_07460); nucleoside triphosphate diphosphatase: KYT97_28740.
- Nicotinamide => Nicotinate. Nicotinamide + H2O <=> Nicotinate + Ammonia (R01268, EC 3.5.1.19). Catalysed by nicotinamidase/pyrazinamidase: KYT97_26610.
- NAD+ => Nicotinamide D-ribonucleotide. NAD+ + H2O <=> AMP + Nicotinamide D-ribonucleotide (R00103, EC 3.6.1.22, 3.6.1.9). Catalysed by NAD+ diphosphatase: nudC; nucleoside triphosphate diphosphatase: KYT97_28740.
- Nicotinamide D-ribonucleotide <=> NAD+. ATP + Nicotinamide D-ribonucleotide <=> Diphosphate + NAD+ (R00137, EC 2.7.7.18). Catalysed by nicotinate-nucleotide adenylyltransferase: nadD.
- NAD+ => NADP+. ATP + NAD+ <=> ADP + NADP+ (R00104, EC 2.7.1.23). Catalysed by NAD+ kinase: KYT97_05025.
- NAD+ <=> NADP+. NADPH + NAD+ <=> NADP+ + NADH (R00112, EC 1.6.1.1). Catalysed by NAD(P) transhydrogenase: sthA (KYT97_30615).
- NAD+ <=> NADP+. NADPH + NAD+ + H+ <=> NADP+ + NADH + H+ (R13176, EC 7.1.1.1). Catalysed by proton-translocating NAD(P)+ transhydrogenase subunit alpha: KYT97_27095, KYT97_27100; proton-translocating NAD(P)+ transhydrogenase subunit beta: KYT97_27090.
- Nicotinamide D-ribonucleotide => Nicotinate D-ribonucleotide. Nicotinamide D-ribonucleotide + H2O <=> Nicotinate D-ribonucleotide + Ammonia (R02322, EC 3.5.1.42). Catalysed by nicotinamide-nucleotide amidase: KYT97_01250, KYT97_23405.
- Nicotinamide D-ribonucleotide => Nicotinamide-beta-riboside. Nicotinamide D-ribonucleotide + H2O <=> Nicotinamide-beta-riboside + Orthophosphate (R02323, EC 3.1.3.5). Catalysed by 5'-nucleotidase: KYT97_11430, KYT97_21035; 5'-nucleotidase: KYT97_11330.
- Nicotinamide-beta-riboside <=> Nicotinamide. Nicotinamide-beta-riboside + Orthophosphate <=> Nicotinamide + alpha-D-Ribose 1-phosphate (R02294, EC 2.4.2.1). Catalysed by purine-nucleoside phosphorylase: KYT97_08165.

The pathway described above: Nicotinate and nicotinamide metabolism - Rhodococcus globerulus
KEGG pathway rgo00760
Class: Metabolism > Metabolism of cofactors and vitamins

Modules complete in this genome
- NAD biosynthesis, aspartate => quinolinate => NAD (M00115)
